Isl1
Organism: Mus musculus (translated from human by orthology)
Evidence: text mining, prediction, high-throughput screens or automatic expansion of pathway diagrams; not curated as such by hand
Identifier: P61372
Protein name: Insulin gene enhancer protein ISL-1

Text-mined or predicted regulation:
1. Isl1 (Insulin gene enhancer protein ISL-1) induces transcription of Isl1 [ExTRI; PMID 20960024, 22771034, 24845569, 8833653]
2. Ahr induces transcription of Isl1 [ExTRI; PMID 8833653]
3. Atoh7 (Transcription factor Atoh7) induces transcription of Isl1 [GEREDB; PMID 14623245]
4. Hoxc6 (Homeobox protein Hox-C6) induces transcription of Isl1 [GEREDB; PMID 19235717]
5. Myc (Myc proto-oncogene protein) induces transcription of Isl1 [ExTRI; PMID 24845569]
6. Phox2b (Paired mesoderm homeobox protein 2B) induces transcription of Isl1 [GEREDB; PMID 12399315]
7. Rarb (Retinoic acid receptor beta) induces transcription of Isl1 [GEREDB; PMID 15649461]
8. Transcription factors without a cited paper, each regulates transcription of Isl1: Ctcf, Fos, Foxa1, Foxp1, Gata2, Stat1, Tfap2c [PAZAR, DoRothEA confidence D]; Nfkb1 [ENCODE-distal]; Pax6 [ReMap, DoRothEA confidence D]; Tcf12 [ENCODE-proximal]